# Virion - Flavivirus and Alphavirus - Lepisosteus oculatus (spotted gar)
KEGG pathway loc03264
Organism: Lepisosteus oculatus (spotted gar) (Eukaryotes > Animals > Fishes > other Actinopterygii)
Genes are placed on KEGG's reference pathway by orthology. The organism may not use every step.
Class: Genetic Information Processing > Information processing in viruses

Genes
  tyro3 (102694942): tyrosine-protein kinase receptor TYRO3-like [K05116; EC 2.7.10.1]
  102686181: CD209 antigen-like protein B isoform X1 [K06563]
  107077560: CD209 antigen-like protein B isoform X1 [K06563]
  phb1 (102688064): prohibitin [K17080]
  mxra8 (102696093): LOW QUALITY PROTEIN: matrix-remodeling-associated protein 8 [K24402]
